# Amino acid metabolism > biosynthesis > pyruvate family > pyruvate-derived amino acids > leucine > isopropylmalate isomerase heterodimer > large subunit

Organism: Marchantia polymorpha
Source: MapMan bin assignment (PLAZA 5.0)

Genes assigned to this bin (1):
- Mapoly0081s0061

Identifier: 4.1.3.2.5.2.1
Parent bin: Amino acid metabolism > biosynthesis > pyruvate family > pyruvate-derived amino acids > leucine > isopropylmalate isomerase heterodimer
